EMBL GEMs Actinomadura mexicana DSM 44485, a genome-scale metabolic model of Actinomadura mexicana DSM 44485: subsystems with one or two reactions
The model file names no subsystems; reactions are grouped by the subsystem or pathway that their identifiers have in BiGG, VMH, KEGG or MetaCyc, so a group may be only a fragment of its pathway.

1. Dehydrogluconokinase, EC 2.7.1.13
   ATP + 2 H+ + 2-Dehydro-D-gluconate => ADP + 6-Phospho-2-dehydro-D-gluconate  (cytosol)
   Genes: WP_089310960.1
2. Phosphogluconate 2 dehydrogenase, EC 1.1.1.43
   NADPH + 6-Phospho-2-dehydro-D-gluconate <=> 6-Phospho-D-gluconate + 2 H+ + NADP+  (cytosol)
   Genes: WP_089310548.1
Subsystem: Glycolysis

1. 2 succinyl 6 hydroxy 2 4 cyclohexadiene 1 carboxylate synthase, EC 2.2.1.9, 2.5.1.64, 4.1.1.71
   2-Oxoglutarate + H+ + Isochorismate => 2-Succinyl-6-hydroxy-2,4-cyclohexadiene-1-carboxylate + CO2 + Pyruvate  (cytosol)
   Genes: WP_089315663.1
Subsystem: Ubiquinone and other terpenoid-quinone biosynthesis

1. 3-oxoadipyl-CoA thiolase, EC 2.3.1.174
   CoA + 3-Oxoadipyl-CoA => Acetyl-CoA + Succinyl-CoA  (cytosol)
   Genes: WP_089311711.1 or WP_089311777.1 or WP_089316464.1
Subsystem: Benzoate degradation

1. Phosphoacetylglucosamine mutase, EC 5.4.2.3
   N-Acetyl-D-glucosamine 6-phosphate <=> N-Acetyl-D-glucosamine 1-phosphate  (cytosol)
   Genes: WP_089314920.1
Subsystem: Aminosugars metabolism

1. Acetolactate decarboxylase, EC 4.1.1.5
   (S)-2-Acetolactate + H+ => CO2 + R Acetoin  (cytosol)
Subsystem: Carbohydrate Metabolism

1. [acyl-carrier-protein] phosphodiesterase, EC 3.1.4.14
   Acyl carrier protein + H2O => Apoprotein + H+ + Pantetheine 4'-phosphate  (cytosol)
   Genes: WP_089312774.1
Subsystem: Vitamins & Cofactor Biosynthesis

1. Adenylate kinase (d form)
   DAMP + DATP <=> 2 DADP  (cytosol)
   Genes: WP_089314933.1
2. Sulfate adenylyltransferase, EC 2.7.7.4
   ATP + H+ + Sulfate => Adenosine 5'-phosphosulfate + Diphosphate  (cytosol)
   Genes: WP_089311346.1 and WP_089311636.1
Subsystem: Nucleotides

1. Adenosine kinase
   Adenosine + GTP => AMP + GDP + H+  (cytosol)
   Genes: WP_089312613.1
2. Adenosine kinase
   Adenosine + DGTP => AMP + DGDP + H+  (cytosol)
   Genes: WP_089312613.1
Subsystem: Purine synthesis

1. Acetamide transport, extracellular
   Acetamide [extracellular space] <=> Acetamide [cytosol]
Subsystem: Transport of unknown mechanism

1. 4 amino 5 hydroxymethyl 2 methylpyrimidine synthetase
   5-amino-1-(5-phospho-D-ribosyl)imidazole + 2 H+ => 4-Amino-5-hydroxymethyl-2-methylpyrimidine + Glycolaldehyde + Phosphate  (cytosol)
   Genes: WP_089315625.1
Subsystem: Thiamine metabolism

1. 4 amino 5 hydroxymethyl 2 methylpyrimidine synthetase
   5-amino-1-(5-phospho-D-ribosyl)imidazole + H2O => 4-Amino-5-hydroxymethyl-2-methylpyrimidine + Glycolaldehyde + 0.5 O2 + Phosphate  (cytosol)
   Genes: WP_089315625.1
2. Biotin synthase, EC 2.8.1.6
   Dethiobiotin + 2 Sulfur => Biotin + H+ + Hydrogen sulfide  (cytosol)
   Genes: WP_089316575.1
Subsystem: Coenzymes and prosthetic groups

1. Phosphoribosylaminoimidazole carboxylase, EC 4.1.1.21
   5-amino-1-(5-phospho-D-ribosyl)imidazole + CO2 <=> 5-amino-1-(5-phospho-D-ribosyl)imidazole-4-carboxylate + H+  (cytosol)
   Genes: (WP_089314782.1 and WP_089314976.1) or (WP_089314782.1 and WP_089315917.1)
Subsystem: IMP Biosynthesis

1. Alcohol dehydrogenase  glycerol  NADP, EC 1.1.1.72
   D-Glyceraldehyde + H+ + NADPH => Glycerol + NADP+  (cytosol)
   Genes: WP_089309732.1 or WP_089313271.1 or WP_089314956.1
2. D-Glyceraldehyde dehydrogenase, EC 1.2.1.3
   D-Glyceraldehyde + H2O + NAD+ => (R)-Glycerate + 2 H+ + NADH  (cytosol)
   Genes: WP_089311170.1
Subsystem: Glycerolipid metabolism

1. Alcohol dehydrogenase Propanal, EC 1.1.1.202
   H+ + NADH + Propanal <=> NAD+ + 1-Propanol  (cytosol)
   Genes: WP_089314140.1
2. Methylmalonate-semialdehyde dehydrogenase (propanol), EC 1.2.1.87
   CoA + NAD+ + Propanal <=> H+ + NADH + Propanoyl-CoA  (cytosol)
   Genes: WP_089312835.1
Subsystem: 1 2 Propanediol Catabolism

1. S-adenosylmethione:2-demthylmenaquinone methyltransferase (menaquinone 8)
   2-Demethylmenaquinone 8 + S-Adenosyl-L-methionine + H+ => S-Adenosyl-L-homocysteine + Menaquinol 8  (cytosol)
   Genes: WP_089315508.1
Subsystem: Ubiquinone Biosynthesis

1. L-arginine transport via ABC system, EC 3.6.3.21
   ATP [cytosol] + H2O [cytosol] + L-Arginine [extracellular space] => ADP [cytosol] + L-Arginine [cytosol] + H+ [cytosol] + Phosphate [cytosol]
   Genes: WP_089312213.1 and WP_089312504.1 and WP_089314513.1
2. L-threonine transport via ABC system
   ATP [cytosol] + H2O [cytosol] + L-Threonine [extracellular space] => ADP [cytosol] + H+ [cytosol] + Phosphate [cytosol] + L-Threonine [cytosol]
   Genes: WP_089311686.1 and WP_089312246.1 and WP_089312581.1 and WP_089315601.1 and WP_089315603.1
Subsystem: ATP-driven transport

1. Arginase, EC 3.5.3.1
   L-Arginine + H2O => Ornithine + Urea  (cytosol)
   Genes: WP_089311496.1
Subsystem: Urea cycle/amino group metabolism

1. Betaine-aldehyde dehydrogenase, EC 1.2.1.8
   Betaine aldehyde + H2O + NADP+ => Glycine betaine + 2 H+ + NADPH  (cytosol)
   Genes: WP_089310410.1 or WP_089310414.1 or WP_089311171.1 or WP_089316117.1
Subsystem: Alternate Carbon and Nitrogen source, Amines and Polyamines Metabolism

1. CDAPPA HP, EC 3.6.1.26
   H2O + CDP-Diacylglycerol Hp specific => CMP + 2 H+ + Phosphatidic acid Hp specific  (cytosol)
2. DASYN HP, EC 2.7.7.41
   CTP + H+ + Phosphatidic acid Hp specific <=> Diphosphate + CDP-Diacylglycerol Hp specific  (cytosol)
   Genes: WP_089314418.1
Subsystem: Glycerolipid Synthesis

1. Cyanophycinase
   2 H2O + Cyanophycin (multi-Larginyl-poli [L--aspartic acid]) polimer (n+2) => L-Arginine + L-Aspartate + Cyanophycin (multi-Larginyl-poli [L--aspartic acid]) polimer (n)  (cytosol)
   Genes: WP_089316105.1
2. Cyanophycin sinthetase
   L-Arginine + L-Aspartate + 2 ATP + Cyanophycin (multi-Larginyl-poli [L--aspartic acid]) polimer (n) => 2 ADP + 2 H+ + 2 Phosphate + Cyanophycin (multi-Larginyl-poli [L--aspartic acid]) polimer (n+2)  (cytosol)
   Genes: WP_089316104.1
Subsystem: cyanophycin metabolism

1. Deoxyadenosine kinase, EC 2.7.1.76
   ATP + Deoxyadenosine => ADP + DAMP + H+  (cytosol)
2. Nucleoside diphosphate kinase  ATPIDP, EC 2.7.4.6
   ATP + IDP => ADP + ITP  (cytosol)
   Genes: WP_089309488.1
Subsystem: Purine metabolism

1. DCTP deaminase, EC 3.5.4.13
   CTP + H+ + H2O => Ammonium + UTP  (cytosol)
   Genes: WP_089316459.1
Subsystem: Pyrimidine metabolism

1. 2-dehydro-3-deoxy-D-gluconate transport via proton symport, reversible
   2-Dehydro-3-deoxy-D-gluconate [extracellular space] + H+ [extracellular space] <=> 2-Dehydro-3-deoxy-D-gluconate [cytosol] + H+ [cytosol]
2. D sorbitol transport in via proton symport
   H+ [extracellular space] + D-Sorbitol [extracellular space] => H+ [cytosol] + D-Sorbitol [cytosol]
Subsystem: Secondary transporters

1. Dihydroneopterin aldolase
   Dihydroneopterin => Glycolaldehyde + 2 Amino 4 hydroxy 6 hydroxymethyl 7 8 dihydropteridine  (cytosol)
   Genes: WP_089316880.1
Subsystem: Folate biosynthesis

1. DHORD3, EC 1.3.3.1
   (S)-Dihydroorotate + Menaquinone 6 <=> Orotate + Menaquinol 6  (cytosol)
   Genes: WP_089315139.1
Subsystem: UTP/CTP de novo Synthesis

1. 1,2-Dihydroxy-1,2-dihydrophenylacetyl-CoA Hydratase/Isomerase/Ketothiolase complex
   CoA + 2 H2O + 1,2-Dihydroxy-1,2-dihydrophenylacetyl-CoA => (3S)-3-Hydroxyadipyl-CoA + Acetyl-CoA + H+ + H2  (cytosol)
   Genes: (WP_089311711.1 and WP_089314489.1 and WP_089315596.1) or (WP_089311711.1 and WP_089314710.1 and WP_089315596.1)
Subsystem: Phenylacetyl-CoA pathway

1. GTP cyclohydrolase II
   GTP + 3 H2O => Formate + 2 H+ + Diphosphate + 2 5 Diamino 6 hydroxy 4 5 phosphoribosylamino pyrimidine  (cytosol)
   Genes: WP_089312367.1
2. Diaminohydroxyphosphoribosylaminopyrimidine deaminase
   H+ + H2O + 2 5 Diamino 6 hydroxy 4 5 phosphoribosylamino pyrimidine => 5-Amino-6-(5'-phosphoribosylamino)uracil + Ammonium  (cytosol)
   Genes: WP_089315743.1
Subsystem: Riboflavin metabolism

1. Formate dehydrogenase, EC 1.2.1.2
   Formate + NAD+ => CO2 + NADH  (cytosol)
   Genes: WP_089313301.1 and WP_089315828.1
Subsystem: Methane metabolism

1. Formate Dehydrogenase(Ferredoxin dependent)
   CO2 + H+ + Ferredoxin (reduced form 4:2) => Formate + Ferredoxin (oxidized form 4:2)  (cytosol)
   Genes: WP_089310618.1
Subsystem: Wood Ljungadhl Pathway

1. FRDO, EC 1.18.1.2
   NADP+ + Reduced ferredoxin <=> H+ + NADPH + Oxidized ferredoxin  (cytosol)
   Genes: WP_089315464.1 and WP_089315569.1
Subsystem: Respiratory chain

1. Glycine cleavage complex, EC 2.1.2.10
   5,6,7,8-Tetrahydrofolate + S Aminomethyldihydrolipoylprotein => 5,10-Methylenetetrahydrofolate + Ammonium + Dihydrolipolprotein  (cytosol)
   Genes: WP_089310000.1
Subsystem: One carbon pool by folate

1. Glucan hydrolysis by beta-1,4- and beta-1,3 glucosidase
   3 H2O + Beta-1,3/1,4-glucan (Barley, n=4, Glc beta1->3,4 Glc) => 4 D-Glucose  (cytosol)
   Genes: WP_089312411.1 or WP_089316230.1
2. Glucan hydrolysis by beta-1,4- and beta-1,3 glucosidase
   5 H2O + Beta-1,3/1,4-glucan (Barley, n=6, Glc beta1->3,4 Glc) => 6 D-Glucose  (cytosol)
   Genes: WP_089312411.1 or WP_089316230.1
Subsystem: Glucan Metabolism

1. Glycolate oxidase, EC 1.1.3.15
   Glycolate + O2 => Glyoxylate + Hydrogen peroxide  (cytosol)
   Genes: WP_089313812.1 or (WP_089312718.1 and WP_089312719.1 and WP_089313007.1)
2. Glyoxylate oxidase
   Glyoxylate + H2O + NAD+ => 2 H+ + NADH + Oxalate  (cytosol)
   Genes: WP_089311170.1
Subsystem: Glyoxylate and dicarboxylate metabolism

1. Glutathione peridoxase, EC 1.11.1.9
   2 Reduced glutathione + Hydrogen peroxide => Oxidized glutathione + 2 H2O  (cytosol)
   Genes: WP_089313501.1
2. 5-Oxoproline amidohydrolase (ATP-hydrolysing) (ir), EC 3.5.2.9
   ATP + 2 H2O + 5-Oxoproline => ADP + L-Glutamate + H+ + Phosphate  (cytosol)
   Genes: WP_089311166.1 or WP_089312345.1
Subsystem: Glutathione metabolism

1. Hydroxymethylglutaryl-CoA lyase, EC 4.1.3.4
   Hydroxymethylglutaryl CoA => Acetoacetate + Acetyl-CoA  (cytosol)
   Genes: WP_089314572.1 or WP_089316707.1
Subsystem: Terpenoid backbone biosynthesis

1. B-ketoacyl synthetase (palmitate, n-C16:0), EC 2.3.1.85
   Acetyl-CoA + 20 H+ + 7 Malonyl-CoA + 14 NADPH => 7 CO2 + 8 CoA + 6 H2O + Hexadecanoate (n-C16:0) + 14 NADP+  (cytosol)
   Genes: WP_089310402.1 and WP_089313792.1
Subsystem: Fatty acid elongation

1. Potassium transport out via proton antiport
   Potassium [cytosol] + H+ [extracellular space] => H+ [cytosol] + Potassium [extracellular space]
   Genes: WP_089312556.1 or WP_089312559.1 or WP_089312560.1 or WP_089312561.1 or WP_089314635.1
2. Nitrite transport, extracellular
   Nitrite [cytosol] => Nitrite [extracellular space]
   Genes: WP_089315648.1
Subsystem: Channel-type facilitator

1. Laminaribiase
   H2O + Laminaribiose => 2 D-Glucose  (cytosol)
   Genes: WP_089312411.1 or WP_089316230.1
Subsystem: Laminarine Metabolism

1. Mehler reaction, EC 1.6.3.2
   H+ + NADPH + 0.5 O2 => H2O + NADP+  (cytosol)
   Genes: WP_089312787.1
Subsystem: Photosynthesis

1. Myo Inositol 1 phosphate synthase, EC 5.5.1.4
   D-Glucose 6-phosphate => 1D-myo-Inositol 1-phosphate  (cytosol)
   Genes: WP_089310786.1 or WP_089315768.1
Subsystem: Inositol phosphate metabolism

1. Methylmalonate-semialdehyde dehydrogenase (malonic semialdehyde), EC 1.2.1.27
   CoA + Malonate semialdehyde + NAD+ => Acetyl-CoA + CO2 + NADH  (cytosol)
   Genes: WP_089312835.1
Subsystem: Inositol Metabolism

1. MOTS
   Maltoheptaose => Maltooligosyltrehalose  (cytosol)
   Genes: WP_089314786.1
2. MOTH
   H2O + Maltooligosyltrehalose => Maltopentaose + Trehalose  (cytosol)
   Genes: WP_089314785.1
Subsystem: Sugar Metabolism

1. Nicotinate-mononucleotide adenylyltransferase, EC 6.3.5.1
   ATP + Deamino-NAD+ + L-Glutamine + H2O => AMP + L-Glutamate + H+ + NAD+ + Diphosphate  (cytosol)
   Genes: WP_089312507.1
2. Nicotinamide ribonucleotide phosphohydrolase, EC 3.1.3.5
   H2O + NMN => Phosphate + N Ribosylnicotinamide C11H15N2O5  (cytosol)
Subsystem: NAD Metabolism

1. NAPRTase, EC 2.4.2.11
   H+ + Nicotinate + 5-Phospho-alpha-D-ribose 1-diphosphate => Nicotinate D-ribonucleotide + Diphosphate  (cytosol)
   Genes: WP_089310305.1
Subsystem: Nicotinate and nicotinamide metabolism

1. Ammomnium proton dissociation
   H+ + Ammonia <=> Ammonium  (cytosol)
   Genes: none (spontaneous)
Subsystem: Other

1. Nucleoside-triphosphatase (ATP), EC 3.6.4.9
   ATP + H2O => ADP + H+ + Phosphate  (cytosol)
   Genes: WP_089313178.1 or WP_089313251.1 or WP_089314529.1 or WP_089316468.1
2. ATP maintenance requirement, EC 3.6.1.15, 3.6.1.3, 3.6.1.5
   ATP + H2O => ADP + H+ + Phosphate  (cytosol)
   Genes: none (spontaneous)
Subsystem: Biomass and maintenance functions

1. NTRARz
   Nitrate + Reduced thioredoxin => H2O + Nitrite + Oxidized thioredoxin  (cytosol)
   Genes: WP_089314996.1
Subsystem: Nitrite metabolism

1. Oxalate decarboxylase, EC 4.1.1.2
   H+ + Oxalate => CO2 + Formate  (cytosol)
   Genes: WP_089311223.1
Subsystem: Photorespiration/Glyoxylate Degredation

1. Pyruvate dehydrogenase (lipoamide), EC 1.2.4.1
   H+ + Pyruvate + Lipoamide => CO2 + S-Acetyldihydrolipoamide  (cytosol)
   Genes: WP_089309937.1 or WP_089311888.1 or (WP_089315749.1 and WP_089315750.1)
2. Pyruvate dehydrogenase (dihydrolipoamide) reversible, EC 2.3.1.12
   CoA + S-Acetyldihydrolipoamide <=> Acetyl-CoA + Dihydrolipoamide  (cytosol)
   Genes: WP_089315748.1
Subsystem: Gluconeogenesis

1. Phenylacetyl-CoA oxygenase/reductase
   H2 + O2 + Phenylacetyl-CoA => 1,2-Dihydroxy-1,2-dihydrophenylacetyl-CoA  (cytosol)
   Genes: (WP_089309894.1 and WP_089315752.1 and WP_089315753.1 and WP_089315855.1 and WP_089315856.1) or (WP_089315752.1 and WP_089315753.1 and WP_089315754.1 and WP_089315855.1 and WP_089315856.1)
Subsystem: Phenylalanine metabolism

1. Polyphosphate kinase
   ATP + Diphosphate => ADP + Inorganic triphosphate  (cytosol)
   Genes: WP_089315183.1 or WP_089316940.1
2. Polyphosphate kinase
   ATP + Phosphate => ADP + Diphosphate  (cytosol)
   Genes: WP_089316940.1
Subsystem: Respiration

1. 4'-Phosphopantothenate:L-cysteine ligase, EC 6.3.2.5
   D-4'-Phosphopantothenate + ATP + L-Cysteine => N-((R)-4-Phosphopantothenoyl)-L-cysteine + AMP + H+ + Diphosphate  (cytosol)
   Genes: WP_089312390.1
Subsystem: CoA Biosynthesis

1. Phosphoribulokinase, EC 2.7.1.19
   ATP + D-Ribulose 5-phosphate => ADP + H+ + D-Ribulose 1,5-bisphosphate  (cytosol)
   Genes: WP_089313751.1
Subsystem: Calvin cycle/Pentose phosphate pathway

1. Pyridoxine oxidase, EC 1.4.3.5
   O2 + Pyridoxine => Hydrogen peroxide + Pyridoxal  (cytosol)
   Genes: WP_089311139.1
Subsystem: Vitamin B6 metabolism

1. Pyridoxal oxidase, EC 1.4.3.5
   2 Hydrogen peroxide + Pyridoxamine => 2 H2O + Ammonium + 0.5 O2 + Pyridoxal  (cytosol)
Subsystem: Pyridoxine Metabolism

1. Raffinose hydrolase, EC 3.2.1.26
   H2O + Raffinose => D-Fructose + Melibiose  (periplasm)
Subsystem: Alternate Carbon source

1. Ribulose-bisphosphate carboxylase, EC 4.1.1.39
   O2 + D-Ribulose 1,5-bisphosphate => 2-Phosphoglycolate + 3-Phospho-D-glycerate + 2 H+  (cytosol)
   Genes: WP_089313747.1 and WP_089313748.1
Subsystem: Carbon fixation

1. SHCHCS
   Isochorismate + Succinic semialdehyde => 2-Succinyl-6-hydroxy-2,4-cyclohexadiene-1-carboxylate + Pyruvate  (cytosol)
   Genes: WP_089315663.1
2. SHCHF2
   Fe2+ + Sirohydrochlorin 2 => 2 H+ + Siroheme  (cytosol)
   Genes: WP_089309634.1
Subsystem: Cofactor Metabolism

1. Succinyl-coA reductase (NADPH), EC 1.2.1.76
   H+ + NADPH + Succinyl-CoA <=> CoA + NADP+ + Succinic semialdehyde  (cytosol)
   Genes: WP_089312130.1
Subsystem: Oxidoreduction of electron transfer metabolites

1. Hydrogen peroxide reductase (thioredoxin), EC 1.11.1.16
   Hydrogen peroxide + Reduced thioredoxin => 2 H2O + Oxidized thioredoxin  (cytosol)
   Genes: WP_089313501.1 or (WP_089310023.1 and WP_089315900.1) or (WP_089310023.1 and WP_089316545.1)
Subsystem: Cofactor and Prosthetic Group Metabolism

1. Tryptophan transaminase, EC 2.6.1.27
   2-Oxoglutarate + L-Tryptophan <=> L-Glutamate + Indolepyruvate  (cytosol)
   Genes: WP_089311093.1 or WP_089311160.1 or WP_089312654.1 or WP_089316249.1
Subsystem: Tryptophan metabolism

1. Uricase, EC 1.7.3.3
   2 H2O + O2 + Urate => Allantoin + CO2 + Hydrogen peroxide  (cytosol)
Subsystem: Nucleotides and nucleic acids